UDP-D-xylose biosynthesis

Organism: Lactuca sativa
Source: Plant Reactome R-LSA-1119563

Inferred computationally, by protein orthology, from the curated rice pathway; names of forms and residue numbers follow that pathway's proteins.

Parent pathway: Carbohydrate metabolism

Steps:

1. UDP-glucuronate decarboxylase
Equation: UDP-GlcA → UDP-Xyl + CO2
Takes place in: cytosol
Enzyme or catalyst: UDP-glucuronate decarboxylase., UDP-glucuronate decarboxylase activity (EC 4.1.1.35)
Where:
  UDP-GlcA = UDP-alpha-D-glucuronate(3-)
  UDP-Xyl = UDP-alpha-D-xylose(2-)
  UDP-glucuronate decarboxylase. = any of gene-LSAT_8X16781, Homologues of UDP-D-apiose/UDP-D-xylose synthase (LOC_Os01g73790)
  Homologues of UDP-D-apiose/UDP-D-xylose synthase (LOC_Os01g73790) = any of gene-LSAT_1X61880, gene-LSAT_9X81181, gene-LSAT_8X14120, gene-LSAT_6X42821, gene-LSAT_2X96761, gene-LSAT_5X34360

Members (7): gene-LSAT_1X61880, gene-LSAT_2X96761, gene-LSAT_5X34360, gene-LSAT_6X42821, gene-LSAT_8X14120, gene-LSAT_8X16781, gene-LSAT_9X81181